Pathway: Insect hormone biosynthesis - Puma concolor (puma)
KEGG pathway pcoo00981
Organism: Puma concolor (puma) (Eukaryotes > Animals > Mammals > Carnivora)
Genes are placed on KEGG's reference pathway by orthology. The organism may not use every step.
Class: Metabolism > Metabolism of terpenoids and polyketides

Reactions:
* 2-trans,6-trans-Farnesal => Farnesoic acid. 2-trans,6-trans-Farnesal + NAD+ + H2O <=> Farnesoic acid + NADH + H+ (R08146, EC 1.2.1.3). Catalysed by aldehyde dehydrogenase (NAD+): ALDH16A1 (112851100), ALDH3A2 (112857159), ALDH2 (112870504), ALDH1B1 (112871993).
